Clusters of the STRING functional association network
Organism: Pantoea agglomerans

Mixed, incl. Chloroalkane and chloroalkene degradation, and FAD dependent oxidoreductase: yxeP_2, ghrA_1, AOE38413.1, soxA, gsiA_5, gsiD_1, gsiC_2, gsiB_1, puuB_2, AOE38420.1, betB_1, AOE38422.1
Mixed, incl. Chloroalkane and chloroalkene degradation, and Pyridine nucleotide-disulphide oxidoreductase: gsiA_5, gsiD_1, gsiC_2, gsiB_1, puuB_2, AOE38420.1, betB_1
Mixed, incl. ABC-type transporter activity, and Bacterial extracellular solute-binding protein: puuA, puuD, puuR_1, puuB_1, potA_2, potH_2, modB_1, AOE38732.1, ccpA_2, AOE39043.1, potH_1, AOE39045.1, potA_1, ugpC, ugpE, ugpA_2, AOE39352.1, AOE39799.1, potA_5, cysW_8, cysW_7, AOE39803.1, sbp_4, yidP, malK_1, AOE39883.1, ycjO_1, ycjP_2, thiQ, thiP, thiB_2, sgrR_3, AOE40505.1, AOE40506.1, potF, potG, ydcV, ybjO, rumB, AOE41276.1, potA_3, BEE12_16770
Mixed, incl. ABC-type transporter activity, and Bacterial extracellular solute-binding protein: puuA, puuD, puuR_1, puuB_1, potA_2, potH_2, modB_1, AOE38732.1, ccpA_2, AOE39043.1, potH_1, AOE39045.1, potA_1, ugpC, ugpE, ugpA_2, AOE39352.1, AOE39799.1, potA_5, cysW_8, cysW_7, AOE39803.1, sbp_4, yidP, malK_1, AOE39883.1, ycjO_1, ycjP_2, potF, potG, ydcV, ybjO, rumB, AOE41276.1, potA_3, BEE12_16770
Mixed, incl. TOBE domain, and ABC-type maltose transporter activity: potA_2, potH_2, modB_1, AOE38732.1, ccpA_2, AOE39043.1, potH_1, AOE39045.1, potA_1, ugpC, ugpE, ugpA_2, AOE39352.1, AOE39799.1, potA_5, cysW_8, cysW_7, AOE39803.1, sbp_4, yidP, malK_1, AOE39883.1, ycjO_1, ycjP_2, potA_3, BEE12_16770
Mixed, incl. Transport-associated OB, type 2, and Bacterial extracellular solute-binding protein: potA_2, potH_2, modB_1, AOE38732.1, ccpA_2, AOE39043.1, potH_1, AOE39045.1, potA_1, AOE39799.1, potA_5, cysW_8, cysW_7, AOE39803.1, sbp_4, yidP, potA_3, BEE12_16770
Mixed, incl. Transport-associated OB, type 2, and ABC-type sulfate transporter activity: potA_2, potH_2, modB_1, AOE38732.1, ccpA_2, potA_5, cysW_8, cysW_7, AOE39803.1, sbp_4, yidP
Mixed, incl. Transport-associated OB, type 2, and Alkaline-phosphatase-like, core domain superfamily: potA_5, cysW_8, cysW_7, AOE39803.1, sbp_4
Mixed, incl. Transport-associated OB, type 2, and ABC-type sulfate transporter activity: potA_2, potH_2, modB_1, AOE38732.1, ccpA_2
Thiamine transport, and Transport-associated OB, type 2: potH_1, AOE39045.1, potA_1, potA_3, BEE12_16770
Mixed, incl. ABC-type maltose transporter activity, and Bacterial extracellular solute-binding protein: ugpC, ugpE, ugpA_2, AOE39352.1, malK_1, AOE39883.1, ycjO_1, ycjP_2
Mixed, incl. ABC-type polyamine transporter activity, and Putrescine catabolic process: puuA, puuD, puuR_1, puuB_1, potF, potG, ydcV, ybjO, rumB, AOE41276.1
Putrescine catabolic process, and Ammonia ligase activity: puuA, puuD, puuR_1, puuB_1, AOE41276.1
ABC-type polyamine transporter activity, and rRNA (uridine-C5-)-methyltransferase activity: potF, potG, ydcV, ybjO, rumB
Base excision repair: nfo, AOE41843.1, ung, nth, xthA
Thiamine transport, and Domain of unknown function (DUF333): thiQ, thiP, thiB_2, sgrR_3, AOE40505.1, AOE40506.1
Mixed, incl. Organic phosphonate metabolic process, and Phosphate ion transport: luxA, AOE38447.1, AOE38448.1, pstB3, pstA_2, pstC_3, ppk_2, ppx, tehB, AOE38748.1, ydhP_3, AOE38948.1, AOE41877.1, pitA_1, pstS_2, pstC_2, pstA_1, pstB, phoU, gppA_1, yaaA, AOE40177.1, AOE40179.1, pstS_3, AOE41946.1, AOE40669.1, AOE41282.1, AOE41325.1, vatD_2, phnE_3, phnE_1, AOE41797.1, glnQ_2, phnP, phnN, AOE41800.1, lolD_1, gsiA_6, AOE41803.1, AOE41804.1, phnH, AOE41806.1, phnF, vatD_1
Mixed, incl. Organic phosphonate metabolic process, and Phosphate ion transport: luxA, AOE38447.1, AOE38448.1, pstB3, pstA_2, pstC_3, ppk_2, ppx, tehB, AOE38748.1, AOE41877.1, pitA_1, pstS_2, pstC_2, pstA_1, pstB, phoU, gppA_1, pstS_3, AOE41325.1, vatD_2, phnE_3, phnE_1, AOE41797.1, glnQ_2, phnP, phnN, AOE41800.1, lolD_1, gsiA_6, AOE41803.1, AOE41804.1, phnH, AOE41806.1, phnF, vatD_1
Organic phosphonate metabolic process, and Organic phosphonate transport: luxA, AOE38447.1, AOE38448.1, AOE41325.1, vatD_2, phnE_3, phnE_1, AOE41797.1, glnQ_2, phnP, phnN, AOE41800.1, lolD_1, gsiA_6, AOE41803.1, AOE41804.1, phnH, AOE41806.1, phnF, vatD_1
Organic phosphonate metabolic process, and ABC-type phosphonate transporter activity: phnE_3, phnE_1, AOE41797.1, glnQ_2, phnP, phnN, AOE41800.1, lolD_1, gsiA_6, AOE41803.1, AOE41804.1, phnH, AOE41806.1, phnF, vatD_1
Organic phosphonate metabolic process: phnP, phnN, AOE41800.1, lolD_1, gsiA_6, AOE41803.1, AOE41804.1, phnH, AOE41806.1, phnF
Phosphonate and phosphinate metabolism: AOE41800.1, lolD_1, AOE41804.1, phnH, AOE41806.1
Phosphate ion transport, and Ppx/GppA phosphatase: pstB3, pstA_2, pstC_3, ppk_2, ppx, tehB, AOE38748.1, pstS_2, pstC_2, pstA_1, pstB, phoU, gppA_1, pstS_3
Inorganic phosphate transmembrane transporter activity, and PBP domain: pstB3, pstA_2, pstC_3, pstS_2, pstC_2, pstA_1, pstB, pstS_3
Ppx/GppA phosphatase, and Stress response to metal ion: ppk_2, ppx, tehB, AOE38748.1, gppA_1
Mixed, incl. High-affinity nickel-transport protein, and Porin domain superfamily: ydhP_3, AOE38948.1, yaaA, AOE40177.1, AOE40179.1, AOE41946.1, AOE40669.1, AOE41282.1
Mostly uncharacterized, incl. YceI-like domain, and Dipeptide epimerase: AOE38820.1, AOE41845.1, AOE41846.1, AOE38821.1, AOE38822.1, yhhT_1, yaeB, rcsF, metQ, metI_1, metN_1, ybjP, ybjQ, amiD, yceI_2, yceJ, solA, bssS, AOE40876.1, dinI, yceB, grxB, ydaF_1, yceH, mviM, murJ_2, AOE40962.1, ldcA, emtA_2, BEE12_14810, AOE41013.1, AOE41014.1, ycjG_3, BEE12_16325, AOE41435.1, ycjG_2, rssA_2, ychJ
Mostly uncharacterized, incl. YceI-like domain, and Methionine transmembrane transporter activity: AOE38820.1, AOE41845.1, AOE41846.1, AOE38821.1, AOE38822.1, yhhT_1, yaeB, rcsF, metQ, metI_1, metN_1, yceI_2, yceJ, solA, bssS, AOE40876.1, dinI, yceB, grxB, ydaF_1, yceH, mviM, murJ_2, BEE12_16325, rssA_2, ychJ
Mixed, incl. YceI-like domain, and DinI-like family: AOE38822.1, yceI_2, yceJ, solA, bssS, AOE40876.1, dinI, yceB, grxB, ydaF_1, yceH, mviM, murJ_2, BEE12_16325
Mixed, incl. DinI-like family, and BssS protein family: solA, bssS, AOE40876.1, dinI, yceB
Mixed, incl. Peptidyl-alanine modification, and Cold-shock protein, DNA-binding: AOE38822.1, grxB, ydaF_1, yceH, mviM, murJ_2
Mixed, incl. DHHA1 domain, and Integrase activity: recJ_2, dsbC, xerD_2, smf, AOE39317.1, comM_1
Methionine transmembrane transporter activity, and Anchored component of membrane: yaeB, rcsF, metQ, metI_1, metN_1
Mixed, incl. Dipeptide epimerase, and Aldehyde catabolic process: ybjP, ybjQ, amiD, AOE40962.1, ldcA, emtA_2, BEE12_14810, AOE41013.1, AOE41014.1, ycjG_3, AOE41435.1, ycjG_2
Mixed, incl. Amidase activity, and Dipeptide epimerase: AOE40962.1, ldcA, emtA_2, AOE41435.1, ycjG_2
LysR, substrate-binding, and Organelle membrane: cbl, oxyR_3, gltR_1, gltC_3, cynR_3, AOE38687.1, rlmM_2, ygdD, gcvA_2, cynR_2, dmlR_7, dmlR_6, dmlR_4, dmlR_3, dmlR_2, fabG_1, dmlR_1, yhjD, yhjE, ilvY, gltC_1, oxyR_2, cynR_6, abgR_2, dmlR_16, dmlR_15, AOE40067.1, dmlR_13, dmlR_12, dmlR_11, allS_3, padC_1, AOE40240.1, dmlR_10, cynR_4, gcvA_4, AOE40475.1, hcaR_2, dmlR_22, abgR_1, allS_2, AOE41306.1, benM_6, benM_4, gltC_4, gcvA_3, gbpR, cysB_2, benM_3, benM_2
LysR, substrate-binding: cbl, oxyR_3, gltR_1, gltC_3, cynR_3, AOE38687.1, cynR_2, dmlR_7, dmlR_6, dmlR_4, dmlR_3, dmlR_2, ilvY, gltC_1, oxyR_2, cynR_6, abgR_2, dmlR_16, dmlR_15, AOE40067.1, dmlR_13, dmlR_12, dmlR_11, allS_3, padC_1, AOE40240.1, dmlR_10, cynR_4, gcvA_4, AOE40475.1, hcaR_2, dmlR_22, abgR_1, allS_2, AOE41306.1, benM_6, benM_4, gltC_4, gcvA_3, gbpR, cysB_2, benM_3, benM_2
LysR, substrate-binding: cbl, oxyR_3, gltR_1, gltC_3, cynR_2, dmlR_7, dmlR_6, dmlR_4, dmlR_3, dmlR_2, ilvY, gltC_1, oxyR_2, cynR_6, abgR_2, dmlR_16, dmlR_15, AOE40067.1, dmlR_13, dmlR_12, dmlR_11, dmlR_10, cynR_4, gcvA_4, AOE40475.1, hcaR_2, dmlR_22, abgR_1, allS_2, AOE41306.1, benM_6, benM_4, gltC_4, gcvA_3, gbpR, cysB_2, benM_3, benM_2
LysR, substrate-binding: cbl, oxyR_3, gltR_1, gltC_3, cynR_2, dmlR_7, dmlR_6, dmlR_4, dmlR_3, dmlR_2, ilvY, gltC_1, oxyR_2, cynR_6, abgR_2, dmlR_16, dmlR_15, dmlR_12, dmlR_11, dmlR_10, cynR_4, gcvA_4, dmlR_22, abgR_1, allS_2, benM_4, gltC_4, gcvA_3, gbpR, cysB_2, benM_3, benM_2
LysR, substrate-binding: cbl, oxyR_3, gltR_1, dmlR_7, dmlR_6, dmlR_4, dmlR_3, dmlR_2, gltC_1, oxyR_2, abgR_2, dmlR_16, dmlR_15, dmlR_12, dmlR_11, dmlR_10, cynR_4, gcvA_4, abgR_1, allS_2, benM_4, gltC_4, gcvA_3, gbpR, cysB_2, benM_3, benM_2
